Histidine biosynthesis in Roseococcus microcysteis NIBR12

Genome GCF_014764365.1 (Alphaproteobacteria); 10 of 11 orthologous groups present.

- PrsA, Phosphoribosylpyrophosphate synthetase (COG0462; EC 2.7.6.1): ICW72_RS02825 (WP_191084843.1, 310 aa)
- HisG, ATP phosphoribosyltransferase (COG0040; EC 2.4.2.17): ICW72_RS19920 (WP_223880711.1, 226 aa)
- HisI2, Phosphoribosyl-ATP pyrophosphohydrolase (COG0140; EC 3.6.1.31): ICW72_RS12530 (WP_191083015.1, 177 aa)
- HisI1, Phosphoribosyl-AMP cyclohydrolase (COG0139; EC 3.5.4.19): ICW72_RS01475 (WP_191084608.1, 142 aa)
- HisA, Phosphoribosylformimino-5-aminoimidazole carboxamide ribonucleotide (ProFAR) isomerase (COG0106; EC 5.3.1.16): ICW72_RS12540 (WP_191083017.1, 245 aa)
- HisF, Imidazole glycerol-phosphate, synthase subunit (COG0107; EC 4.3.2.10): ICW72_RS12535 (WP_191083016.1, 256 aa)
- HisH, Imidazole glycerol-phosphate synthase, glutamine amidotransferase subunit (COG0118; EC 4.3.2.10): ICW72_RS12550 (WP_191083018.1, 215 aa)
- HisB2, Imidazole glycerol-phosphate dehydratase (COG0131; EC 4.2.1.19): ICW72_RS12560 (WP_191083020.1, 203 aa)
- HisB1/GmhB, Histidinol phosphatase, HAD superfamily (COG0241; EC 3.1.3.15): ICW72_RS02510 (WP_191084787.1, 183 aa)
- HisD, Histidinol dehydrogenase (COG0141; EC 1.1.1.23): ICW72_RS19915 (WP_191084253.1, 439 aa)
Not found in this genome: HIS2 (COG1387)
